UMP biosynthesis via de novo pathway in Staphylococcus aureus subsp. aureus NCTC 8325

Class: Pyrimidine metabolism. Proteins placed by automatic annotation (unreviewed entries).

Sub-pathway: (S)-dihydroorotate from bicarbonate
Step 1 of 3: carbamoyl-phosphate synthase (glutamine-hydrolyzing) (EC 6.3.5.5); glutaminase (EC 3.5.1.2). Genes: carA (SAOUHSC_01169, Q2FZ73)
  hydrogencarbonate + L-glutamine + 2 ATP + H2O = carbamoyl phosphate + L-glutamate + 2 ADP + phosphate + 2 H(+) [RHEA:18633]
  L-glutamine + H2O = L-glutamate + NH4(+) [RHEA:15889]
Step 3 of 3: dihydroorotase (EC 3.5.2.3). Genes: pyrC (SAOUHSC_01168, Q2FZ74)
  (S)-dihydroorotate + H2O = N-carbamoyl-L-aspartate + H(+) [RHEA:24296]

Sub-pathway: orotate from (S)-dihydroorotate (quinone route)
Step 1 of 1: dihydroorotate dehydrogenase (quinone) (EC 1.3.5.2); dihydroorotate dehydrogenase (NAD(+)) (EC 1.3.1.14). Genes: SAOUHSC_02909 (Q2FV30)
  (S)-dihydroorotate + a quinone = orotate + a quinol [RHEA:30187]
  (S)-dihydroorotate + NAD(+) = orotate + NADH + H(+) [RHEA:13513]

Sub-pathway: UMP from orotate
Step 1 of 2: orotate phosphoribosyltransferase (EC 2.4.2.10). Genes: pyrE (SAOUHSC_01172, Q2FZ70)
  orotidine 5'-phosphate + diphosphate = orotate + 5-phospho-alpha-D-ribose 1-diphosphate [RHEA:10380]
